Pentose and glucuronate interconversions - Janthinobacterium aestuarii
KEGG pathway jae00040
Organism: Janthinobacterium aestuarii (Prokaryotes > Bacteria > Betaproteobacteria > Janthinobacterium)
Genes are placed on KEGG's reference pathway by orthology. The organism may not use every step.
Only part of this genome's gene assignments is listed here.
Class: Metabolism > Carbohydrate metabolism

[Reactions]
- D-Xylulose <=> D-Xylulose 5-phosphate. ATP + D-Xylulose <=> ADP + D-Xylulose 5-phosphate (R01639, EC 2.7.1.17). Catalysed by xylulokinase: xylB (OPV09_16155), xylB (OPV09_24395).
- D-Glucose 1-phosphate => UDP-glucose. UTP + D-Glucose 1-phosphate <=> Diphosphate + UDP-glucose (R00289, EC 2.7.7.9). Catalysed by UTP--glucose-1-phosphate uridylyltransferase: galU (OPV09_13235).
- L-Xylulose <=> L-Lyxose (R01906, EC 5.3.1.-). Catalysed by L-rhamnose isomerase / sugar isomerase: rhaI (OPV09_01220).
- D-Ribulose 5-phosphate <=> D-Xylulose 5-phosphate (R01529, EC 5.1.3.1). Catalysed by ribulose-phosphate 3-epimerase: rpe (OPV09_04760).
